Organism: Helianthus annuus
Source: MapMan bin assignment (PLAZA 5.0)

Genes assigned to this bin (2):
- HanXRQChr04g0112631
- HanXRQChr09g0263461

MapMan bin: Protein biosynthesis > translation elongation > eEF5 poly-P/G elongation factor activity > regulatory eEF5 hypusination > deoxyhypusine synthase
Identifier: 17.5.3.2.1
Parent bin: Protein biosynthesis > translation elongation > eEF5 poly-P/G elongation factor activity > regulatory eEF5 hypusination
